EMBL GEMs Thermosipho atlanticus DSM 15807: Oxidative Phosphorylation
Organism: Thermosipho atlanticus DSM 15807
3 reactions and 3 genes.
The model file names no subsystems; reactions are grouped by the subsystem or pathway that their identifiers have in BiGG, VMH, KEGG or MetaCyc, so a group may be only a fragment of its pathway.

1. Calcium transport via ABC system, EC 3.6.3.8
   ATP [cytosol] + H2O [cytosol] + Calcium [extracellular space] => ADP [cytosol] + Calcium [cytosol] + H+ [cytosol] + Phosphate [cytosol]

2. Glucose dehydrogenase (ubiquinone-8 as acceptor) (periplasm)
   Ubiquinone-8 [cytosol] + D-Glucose [periplasm] + H2O [periplasm] => Ubiquinol-8 [cytosol] + D-Gluconate [periplasm] + H+ [periplasm]

3. Thioredoxin reductase (NADPH), EC 1.8.1.9
   H+ + NADPH + Oxidized thioredoxin => NADP+ + Reduced thioredoxin  (cytosol)
   Genes: WP_073072579.1 or WP_073073052.1 or WP_073074069.1

Genes: WP_073072579.1, WP_073073052.1, WP_073074069.1